2-deoxy-D-ribose 1-phosphate degradation in Bipolaricaulis sanaerobius (SeqCode)

Class: Carbohydrate degradation. Proteins placed by automatic annotation (unreviewed entries).

Sub-pathway: D-glyceraldehyde 3-phosphate and acetaldehyde from 2-deoxy-alpha-D-ribose 1-phosphate
Step 2 of 2: deoxyribose-phosphate aldolase (EC 4.1.2.4). Genes: deoC (BARAN1_0436, A0A2X3KIN8)
  2-deoxy-D-ribose 5-phosphate = D-glyceraldehyde 3-phosphate + acetaldehyde [RHEA:12821]
